Organism: Rahnella aquatilis CIP 78.65 = ATCC 33071. Proteins placed by automatic annotation (unreviewed entries).

Sub-pathway: D-alanine from L-alanine
Step 1 of 1: alanine racemase (EC 5.1.1.1). Genes: Rahaq2_4189 (H2IV43), Rahaq2_2166 (H2IYL6)
  L-alanine = D-alanine [RHEA:20249]

Pathway: D-alanine biosynthesis (amino-acid biosynthesis) in Rahnella aquatilis CIP 78.65 = ATCC 33071.
